A KEGG organism pathway
Organism: Phytobacter diazotrophicus (Prokaryotes > Bacteria > Enterobacteria > Phytobacter)
Genes are placed on KEGG's reference pathway by orthology. The organism may not use every step.

Reaction sequence 1
1. 3-Phospho-D-glycerate => 3-Phosphonooxypyruvate. 3-Phospho-D-glycerate + NAD+ <=> 3-Phosphonooxypyruvate + NADH + H+ (R01513, EC 1.1.1.95). Catalysed by D-3-phosphoglycerate dehydrogenase / 2-oxoglutarate reductase: HHA33_03735, serA (HHA33_06650).
2. 3-Phosphonooxypyruvate => O-Phospho-L-serine. O-Phospho-L-serine + 2-Oxoglutarate <=> 3-Phosphonooxypyruvate + L-Glutamate (R04173, EC 2.6.1.52). Catalysed by phosphoserine aminotransferase: HHA33_06165, serC (HHA33_19100).
3. O-Phospho-L-serine => L-Serine. O-Phospho-L-serine + H2O <=> L-Serine + Orthophosphate (R00582, EC 3.1.3.3). Catalysed by phosphoserine phosphatase: serB (HHA33_24405).

Reaction sequence 2 (genes listed for only part of it)
1. Glycine => L-Serine. 5,10-Methylenetetrahydrofolate + Glycine + H2O <=> Tetrahydrofolate + L-Serine (R00945, EC 2.1.2.1). Catalysed by glycine hydroxymethyltransferase: HHA33_08500.
2. L-Serine => Hydroxypyruvate. Reaction R00588. No gene is listed for this step.
3. Hydroxypyruvate => D-Glycerate. D-Glycerate + NAD+ <=> Hydroxypyruvate + NADH + H+ (R01388, EC 1.1.1.29). Catalysed by glycerate dehydrogenase: HHA33_22615.
4. D-Glycerate => 2-Phospho-D-glycerate. Reaction R08572. No gene is listed for this step.
5. 2-Phospho-D-glycerate <=> Phosphoenolpyruvate. 2-Phospho-D-glycerate <=> Phosphoenolpyruvate + H2O (R00658, EC 4.2.1.11). Catalysed by enolase 1/2/3: eno (HHA33_07370), eno (HHA33_22605).
6. Phosphoenolpyruvate => Oxaloacetate. Orthophosphate + Oxaloacetate <=> H2O + Phosphoenolpyruvate + CO2 (R00345, EC 4.1.1.31). Catalysed by phosphoenolpyruvate carboxylase: ppc (HHA33_01465).
7. Oxaloacetate => (S)-Malate. (S)-Malate + NAD+ <=> Oxaloacetate + NADH + H+ (R00342, EC 1.1.1.37). Catalysed by malate dehydrogenase: mdh (HHA33_04935).
8. (S)-Malate => L-Malyl-CoA. Reaction R01256. No gene is listed for this step.
9. L-Malyl-CoA => Glyoxylate. Reaction R00473. No gene is listed for this step.
10. Glyoxylate => Glycine. Reaction R00588. No gene is listed for this step.

Reaction sequence 3 (genes listed for only part of it)
1. Formaldehyde => Glycerone. Reaction R01440. No gene is listed for this step.
2. Glycerone => Glycerone phosphate. Reaction R01011. No gene is listed for this step.
3. Glycerone phosphate <=> D-Fructose 1,6-bisphosphate. D-Fructose 1,6-bisphosphate <=> Glycerone phosphate + D-Glyceraldehyde 3-phosphate (R01068, EC 4.1.2.13). Catalysed by fructose-bisphosphate aldolase, class II: HHA33_00245, HHA33_01840, HHA33_02650, HHA33_02655, fbaA (HHA33_06620); fructose-bisphosphate aldolase, class I: fbaB (HHA33_10820).
4. D-Fructose 1,6-bisphosphate => D-Fructose 6-phosphate. D-Fructose 1,6-bisphosphate + H2O <=> D-Fructose 6-phosphate + Orthophosphate (R00762, EC 3.1.3.11). Catalysed by fructose-1,6-bisphosphatase II: glpX (HHA33_01640); fructose-1,6-bisphosphatase I: fbp (HHA33_25280).

Further reactions
- Acetate <=> Acetyl phosphate. ATP + Acetate <=> ADP + Acetyl phosphate (R00315, EC 2.7.2.1). Catalysed by acetate kinase: ackA (HHA33_09970).
- Acetyl phosphate <=> Acetyl-CoA. Acetyl-CoA + Orthophosphate <=> CoA + Acetyl phosphate (R00230, EC 2.3.1.8). Catalysed by phosphate acetyltransferase: pta (HHA33_09965).
- Acetate <=> Acetyl-CoA. ATP + Acetate + CoA <=> AMP + Diphosphate + Acetyl-CoA (R00235, EC 6.2.1.1). Catalysed by acetyl-CoA synthetase: acs (HHA33_00290).
- (2R)-3-Sulfolactate => 3-Sulfopyruvate. (2R)-3-Sulfolactate + NAD+ <=> 3-Sulfopyruvate + NADH + H+ (R07136, EC 1.1.1.37). Catalysed by malate dehydrogenase: mdh.
- D-Fructose 6-phosphate => D-Fructose 1,6-bisphosphate. ATP + D-Fructose 6-phosphate <=> ADP + D-Fructose 1,6-bisphosphate (R00756, EC 2.7.1.11). Catalysed by 6-phosphofructokinase 1: pfkA (HHA33_01690), HHA33_01855; 6-phosphofructokinase 2: pfkB (HHA33_12840).
- L-Serine => 5,10-Methylenetetrahydromethanopterin. L-Serine + 5,6,7,8-Tetrahydromethanopterin <=> 5,10-Methylenetetrahydromethanopterin + Glycine + H2O (R09099, EC 2.1.2.1). Catalysed by glycine hydroxymethyltransferase: HHA33_08500.
- 2-Phospho-D-glycerate <=> 3-Phospho-D-glycerate (R01518, EC 5.4.2.11, 5.4.2.12). Catalysed by 2,3-bisphosphoglycerate-dependent phosphoglycerate mutase: gpmA (HHA33_20005); 2,3-bisphosphoglycerate-independent phosphoglycerate mutase: gpmM (HHA33_02865); 2,3-bisphosphoglycerate-dependent phosphoglycerate mutase: HHA33_13015, gpmB (HHA33_24370).
- Formate => CO2. Formate + NAD+ <=> H+ + CO2 + NADH (R00519, EC 1.17.1.9). Catalysed by formate dehydrogenase major subunit: fdnG (HHA33_01885), fdhF (HHA33_16835); formate dehydrogenase iron-sulfur subunit: fdxH (HHA33_01890); formate dehydrogenase subunit gamma: fdoI (HHA33_01895).
- CO2 => Formate. CO2 + Hydrogen <=> Formate (R12754, EC 1.17.98.5). Catalysed by formate dehydrogenase (hydrogenase) / hydrogen-dependent carbon dioxide reductase: fdhF (HHA33_00260), fdhF (HHA33_07720).
- Pyruvate => Phosphoenolpyruvate. ATP + Pyruvate + H2O <=> AMP + Phosphoenolpyruvate + Orthophosphate (R00199, EC 2.7.9.2). Catalysed by pyruvate, water dikinase: ppsA (HHA33_12955).
- S-(Hydroxymethyl)glutathione => S-Formylglutathione. S-(Hydroxymethyl)glutathione + NAD+ <=> S-Formylglutathione + NADH + H+ (R06983, EC 1.1.1.284). Catalysed by S-(hydroxymethyl)glutathione dehydrogenase / alcohol dehydrogenase: HHA33_14720.
- S-Formylglutathione => Formate. S-Formylglutathione + H2O <=> Formate + Glutathione (R00527, EC 3.1.2.12). Catalysed by S-formylglutathione hydrolase: fghA (HHA33_10485).

Compounds on the reference map, across all species
CO2; Pyruvate; Acetyl-CoA; Acetate; Oxaloacetate; Glycine; Glyoxylate; Formate; L-Serine; Formaldehyde; Phosphoenolpyruvate; L-Tyrosine; D-Fructose 6-phosphate; Tetrahydrofolate; Glycerone phosphate; D-Glyceraldehyde 3-phosphate; Methanol; 5,10-Methylenetetrahydrofolate; (S)-Malate; Hydroxypyruvate; Glycerone; 3-Phospho-D-glycerate; D-Ribulose 5-phosphate; Methylamine; Acetyl phosphate; D-Xylulose 5-phosphate; CO; D-Glycerate; 2-Oxoadipate; D-Fructose 1,6-bisphosphate; Tyramine; Dimethylamine; Trimethylamine; Sulfoacetaldehyde; 2-Phospho-D-glycerate; Methanofuran; Coenzyme F420; Formylmethanofuran; O-Phospho-L-serine; S-Formylglutathione; N-Methyl-L-glutamate; Reduced coenzyme F420; Trimethylamine N-oxide; 5,6,7,8-Tetrahydromethanopterin; 5-Formyl-5,6,7,8-tetrahydromethanopterin; Methane; 3-Phosphonooxypyruvate; Coenzyme M; 2-(Methylthio)ethanesulfonate; 5,10-Methenyltetrahydromethanopterin; L-Malyl-CoA; 5,10-Methylenetetrahydromethanopterin; 5-Methyl-5,6,7,8-tetrahydromethanopterin; Coenzyme B; 5-Amino-6-(1-D-ribitylamino)uracil; Coenzyme M 7-mercaptoheptanoylthreonine-phosphate heterodisulfide; 3-Sulfopyruvate; D-arabino-Hex-3-ulose 6-phosphate; (2R)-O-Phospho-3-sulfolactate; (2R)-3-Sulfolactate; S-(Hydroxymethyl)glutathione; (R)-(Homo)2-citrate; 2-Oxopimelate; 2-Oxosuberate; 7-Oxoheptanoic acid; 7-Mercaptoheptanoic acid; 7-Mercaptoheptanoylthreonine; (-)-threo-Iso(homo)2-citrate; (R)-(Homo)3-citrate; (-)-threo-Iso(homo)3-citrate; 5-Methyl-H4SPT; Tetrahydrosarcinapterin; Coenzyme F420-3; Coenzyme F420-1; Coenzyme F420-0; 7,8-Didemethyl-8-hydroxy-5-deazariboflavin; (2S)-Lactyl-2-diphospho-5'-guanosine; (2S)-2-Phospholactate; cis-(Homo)2-aconitate; cis-(Homo)3-aconitate; gamma-Glutamyltyramine; (5-Formylfuran-3-yl)methyl phosphate; [5-(Aminomethyl)furan-3-yl]methyl phosphate; [5-(Aminomethyl)furan-3-yl]methyl diphosphate; (4-{4-[2-(gamma-L-Glutamylamino)ethyl]phenoxymethyl}furan-2-yl)methanamine; 5-Amino-5-(4-hydroxybenzyl)-6-(D-ribitylimino)-5,6-dihydrouracil; Dehydro coenzyme F420-0; Enolpyruvoyl-2-diphospho-5'-guanosine

The pathway described above: Methane metabolism - Phytobacter diazotrophicus
KEGG pathway pdz00680
Class: Metabolism > Energy metabolism

Methane is metabolized principally by methanotrophs and methanogens in the global carbon cycle. Methanotrophs consume methane as the only source of carbon, while methanogens produce methane as a metabolic byproduct. Methylotrophs, which are microorganisms that can obtain energy for growth by oxidizing one-carbon compounds, such as methanol and methane, are situated between methanotrophs and methanogens. Methanogens can obtain energy for growth by converting a limited number of substrates to methane under anaerobic conditions. Three types of methanogenic pathways are known: CO2 to methane, methanol to methane, and acetate to methane. Methanogens use 2-mercaptoethanesulfonate (CoM; coenzyme M) as the terminal methyl carrier in methanogenesis and have four enzymes for CoM biosynthesis. Coenzyme B-Coenzyme M heterodisulfide reductase (Hdr), requiring for the final reaction steps of methanogenic pathway, is divided into two types: cytoplasmic HdrABC in most methanogens and membrane-bound HdrED in Methanosarcina species. In methanotrophs and methyltrophs methane is oxidized to form formaldehyde, which is at the diverging point for further oxidation to CO2 for energy source and assimilation for biosynthesis. There are three pathways that convert formaldehyde to C2 or C3 compounds: serine pathway, ribulose monophosphate pathway, and xylulose monophosphate pathway. The first two pathways are found in prokaryotes and the third is found in yeast. As a special case of methylotrophs, various amines can be used as carbon sources in trimethylamine metabolism.

Modules complete in this genome
- Serine biosynthesis, glycerate-3P => serine (M00020)

Related pathways
- Glycolysis / Gluconeogenesis; Pentose phosphate pathway; Glycine, serine and threonine metabolism; Lysine biosynthesis; Glyoxylate and dicarboxylate metabolism; Other carbon fixation pathways; Riboflavin metabolism; Folate biosynthesis; Nitrogen metabolism; Sulfur metabolism
